# Mycolic acid biosynthesis - Yoonia algicola
KEGG pathway yag00074
Organism: Yoonia algicola (Prokaryotes > Bacteria > Alphaproteobacteria > Yoonia)
Projected from a reference pathway through KEGG orthologs, so not all of it need apply to this organism.
Only part of this genome's gene assignments is listed here.
Class: Metabolism > Lipid metabolism

[Reactions]
Malonyl-CoA + Acyl-carrier protein => Malonyl-[acyl-carrier protein]. Malonyl-CoA + Acyl-carrier protein <=> CoA + Malonyl-[acyl-carrier protein] (R01626, EC 2.3.1.39). Catalysed by [acyl-carrier-protein] S-malonyltransferase: fabD (AABB28_06590).
Apo-[acyl-carrier protein] => Acyl-carrier protein. CoA + Apo-[acyl-carrier protein] <=> Adenosine 3',5'-bisphosphate + Acyl-carrier protein (R01625, EC 2.7.8.7). Catalysed by holo-[acyl-carrier protein] synthase: acpS (AABB28_17390).
